Protoheme biosynthesis in Pedobacter chitinilyticus

Class: Porphyrin-containing compound metabolism. Proteins placed by automatic annotation (unreviewed entries).

Sub-pathway: protoheme from protoporphyrin-IX
Step 1 of 1: protoporphyrin ferrochelatase (EC 4.98.1.1); coproporphyrin ferrochelatase (EC 4.99.1.9). Genes: hemH (DPV69_16515, A0A3S3PG70)
  heme b + 2 H(+) = protoporphyrin IX + Fe(2+) [RHEA:22584]
  Fe-coproporphyrin III + 2 H(+) = coproporphyrin III + Fe(2+) [RHEA:49572]
